Tricarboxylic acid cycle in Euhalothece natronophila Z-M001

Class: Carbohydrate metabolism. Proteins placed by automatic annotation (unreviewed entries).

Sub-pathway: isocitrate from oxaloacetate
Step 1 of 2: citrate synthase (unknown stereospecificity) (EC 2.3.3.16); citrate (Si)-synthase (EC 2.3.3.1). Genes: FRE64_13935 (A0A5B8NNV5)
  oxaloacetate + acetyl-CoA + H2O = citrate + CoA + H(+) [RHEA:16845]
Step 2 of 2: aconitate hydratase (EC 4.2.1.3); 2-methylisocitrate dehydratase (EC 4.2.1.99). Genes: acnB (FRE64_06175, A0A5B8NLY8)
  citrate = D-threo-isocitrate [RHEA:10336]
  (2S,3R)-3-hydroxybutane-1,2,3-tricarboxylate = 2-methyl-cis-aconitate + H2O [RHEA:17941]
